Organism: Pan troglodytes

Receptors in cell-cell communication lists:
1. FCGR2A (Low affinity immunoglobulin gamma Fc region receptor II-a): listed by ConnectomeDB2025; inferred from the human pair; PMID 38902261

Ligand: FGL2